Cysteine and methionine metabolism - Primulina tabacum
KEGG pathway ptab00270
Organism: Primulina tabacum (Eukaryotes > Plants > Eudicots > African violet family)
Projected from a reference pathway through KEGG orthologs, so not all of it need apply to this organism.
Only part of this genome's gene assignments is listed here.
Class: Metabolism > Amino acid metabolism

[Cysteine biosynthesis, serine => cysteine (module M00021, complete in this genome)]
1) L-Serine <=> O-Acetyl-L-serine. L-Serine + Acetyl-CoA <=> O-Acetyl-L-serine + CoA (R00586, EC 2.3.1.30). Catalysed by serine O-acetyltransferase: 142531714.
2) O-Acetyl-L-serine + Hydrogen sulfide => L-Cysteine. O-Acetyl-L-serine + Hydrogen sulfide <=> L-Cysteine + Acetate (R00897, EC 2.5.1.47). Catalysed by cysteine synthase: 142543431; L-3-cyanoalanine synthase/ cysteine synthase: 142518850.

[Methionine degradation (module M00035, partly present)]
1) L-Methionine => S-Adenosyl-L-methionine. Reaction R00177.
2) S-Adenosyl-L-methionine => S-Adenosyl-L-homocysteine. S-Adenosyl-L-methionine + DNA cytosine <=> S-Adenosyl-L-homocysteine + 5-Methylcytosine in DNA (R04858, EC 2.1.1.37). Catalysed by DNA (cytosine-5)-methyltransferase 1: 142539579, 142541165; DNA (cytosine-5)-methyltransferase 3: 142553820.
3) S-Adenosyl-L-homocysteine => L-Homocysteine. S-Adenosyl-L-homocysteine + H2O <=> Adenosine + L-Homocysteine (R00192, EC 3.13.2.1). Catalysed by adenosylhomocysteinase: 142542225, 142547606, 142556255.
4) L-Serine + L-Homocysteine => L-Cystathionine. Reaction R01290.

[Further reactions]
* 5-Methylthio-D-ribose => S-Methyl-5-thio-D-ribose 1-phosphate. ATP + 5-Methylthio-D-ribose <=> ADP + S-Methyl-5-thio-D-ribose 1-phosphate (R04143, EC 2.7.1.100). Catalysed by 5-methylthioribose kinase: 142554192.
* S-Methyl-5-thio-D-ribose 1-phosphate <=> S-Methyl-5-thio-D-ribulose 1-phosphate (R04420, EC 5.3.1.23). Catalysed by methylthioribose-1-phosphate isomerase: 142543229.
* 1,2-Dihydroxy-5-(methylthio)pent-1-en-3-one => 4-Methylthio-2-oxobutanoic acid. 1,2-Dihydroxy-5-(methylthio)pent-1-en-3-one + Oxygen <=> 4-Methylthio-2-oxobutanoic acid + Formate (R07364, EC 1.13.11.54). Catalysed by 1,2-dihydroxy-3-keto-5-methylthiopentene dioxygenase: 142547754.
* 4-Methylthio-2-oxobutanoic acid <=> L-Methionine. L-Glutamine + 4-Methylthio-2-oxobutanoic acid <=> 2-Oxoglutaramate + L-Methionine (R12507, EC 2.6.1.117). Catalysed by L-glutamine---4-(methylsulfanyl)-2-oxobutanoate aminotransferase: 142545868, 142551699.
* L-Aspartate => 4-Phospho-L-aspartate. ATP + L-Aspartate <=> ADP + 4-Phospho-L-aspartate (R00480, EC 2.7.2.4). Catalysed by aspartate kinase: 142552840.
* 4-Phospho-L-aspartate => L-Aspartate 4-semialdehyde. L-Aspartate 4-semialdehyde + Orthophosphate + NADP+ <=> 4-Phospho-L-aspartate + NADPH + H+ (R02291, EC 1.2.1.11). Catalysed by aspartate-semialdehyde dehydrogenase: 142521093.
* L-Homoserine => O-Phospho-L-homoserine. ATP + L-Homoserine <=> ADP + O-Phospho-L-homoserine (R01771, EC 2.7.1.39). Catalysed by homoserine kinase: 142521380, 142522634.
* S-Adenosyl-L-methionine => 1-Aminocyclopropane-1-carboxylate. S-Adenosyl-L-methionine <=> 1-Aminocyclopropane-1-carboxylate + 5'-Methylthioadenosine (R00179, EC 4.4.1.14). Catalysed by 1-aminocyclopropane-1-carboxylate synthase: 142505491, 142548254, 142555541.
* L-Methionine => 4-Methylthio-2-oxobutanoic acid. L-Methionine + Indolepyruvate <=> 4-Methylthio-2-oxobutanoic acid + L-Tryptophan (R12055, EC 2.6.1.-). Catalysed by aromatic aminotransferase: 142529313.
* S-Adenosyl-L-methionine => Nicotianamine + 5'-Methylthioadenosine. 3 S-Adenosyl-L-methionine <=> 3 5'-Methylthioadenosine + Nicotianamine (R00075, EC 2.5.1.43). Catalysed by nicotianamine synthase: 142543414.
* 1,2-Dihydroxy-5-(methylthio)pent-1-en-3-one => 3-(Methylthio)propanoate. 1,2-Dihydroxy-5-(methylthio)pent-1-en-3-one + Oxygen <=> 3-(Methylthio)propanoate + Formate + CO (R07363, EC 1.13.11.53). Catalysed by 1,2-dihydroxy-3-keto-5-methylthiopentene dioxygenase: 142547754.
* (S)-2-Aminobutanoate => gamma-L-Glutamyl-L-2-aminobutyrate. ATP + L-Glutamate + (S)-2-Aminobutanoate <=> ADP + Orthophosphate + gamma-L-Glutamyl-L-2-aminobutyrate (R10993, EC 6.3.2.2). Catalysed by glutamate---cysteine ligase: 142524226.
* gamma-L-Glutamyl-L-2-aminobutyrate => Ophthalmate. ATP + gamma-L-Glutamyl-L-2-aminobutyrate + Glycine <=> ADP + Orthophosphate + Ophthalmate (R10994, EC 6.3.2.3). Catalysed by glutathione synthase: 142555355.
* 3-Sulfino-L-alanine => 3-Sulfinylpyruvate. 3-Sulfino-L-alanine + 2-Oxoglutarate <=> 3-Sulfinylpyruvate + L-Glutamate (R02619, EC 2.6.1.1). Catalysed by aspartate aminotransferase, chloroplastic: 142545117; aspartate aminotransferase, cytoplasmic: 142518234, 142526833, 142526881; aspartate aminotransferase, mitochondrial: 142536085.
* Mercaptopyruvate => 3-Mercaptolactate. 3-Mercaptolactate + NAD+ <=> Mercaptopyruvate + NADH + H+ (R03104, EC 1.1.1.27). Catalysed by L-lactate dehydrogenase: 142519116, 142542805.
* Mercaptopyruvate => Pyruvate. Mercaptopyruvate + Thioredoxin <=> Hydrogen sulfide + Pyruvate + Thioredoxin disulfide (R03105, EC 2.8.1.2). Catalysed by thiosulfate/3-mercaptopyruvate sulfurtransferase: 142540645.
* L-Cysteine <=> Mercaptopyruvate. L-Cysteine + 2-Oxoglutarate <=> Mercaptopyruvate + Glutamate (R00896, EC 2.6.1.1). Catalysed by aspartate aminotransferase, chloroplastic: 142545117; aspartate aminotransferase, cytoplasmic: 142518234, 142526833, 142526881; aspartate aminotransferase, mitochondrial: 142536085.
* L-Cysteate <=> 3-Sulfopyruvate. L-Cysteate + 2-Oxoglutarate <=> 3-Sulfopyruvate + L-Glutamate (R02433, EC 2.6.1.1). Catalysed by aspartate aminotransferase, chloroplastic: 142545117; aspartate aminotransferase, cytoplasmic: 142518234, 142526833, 142526881; aspartate aminotransferase, mitochondrial: 142536085.
* D-Cysteine => Pyruvate. D-Cysteine + H2O <=> Hydrogen sulfide + Ammonia + Pyruvate (R01874, EC 4.4.1.15). Catalysed by D-cysteine desulfhydrase: 142541071.
* 3-Phosphonooxypyruvate <=> 3-Phospho-D-glycerate. 3-Phospho-D-glycerate + NAD+ <=> 3-Phosphonooxypyruvate + NADH + H+ (R01513, EC 1.1.1.95). Catalysed by D-3-phosphoglycerate dehydrogenase / 2-oxoglutarate reductase: 142526952, 142530413, 142545967.
* O-Phospho-L-serine => L-Cysteine. O-Phospho-L-serine + Hydrogen sulfide <=> L-Cysteine + Orthophosphate (R07274, EC 2.5.1.47). Catalysed by cysteine synthase: 142543431.
* (2R)-3-Sulfolactate <=> 3-Sulfopyruvate. (2R)-3-Sulfolactate + NAD+ <=> 3-Sulfopyruvate + NADH + H+ (R07136, EC 1.1.1.37). Catalysed by malate dehydrogenase: 142531856, 142553256.

[Modules complete in this genome]
* Cysteine biosynthesis, serine => cysteine (M00021)
* Ethylene biosynthesis, methionine => ethylene (M00368)
* Methionine salvage pathway (M00034)
